A KEGG organism pathway
Organism: Pongo abelii (Sumatran orangutan) (Eukaryotes > Animals > Mammals > Primates)
Genes are placed on KEGG's reference pathway by orthology. The organism may not use every step.

Interactions and regulation (reference wiring, genes placed by orthology):
  Calcitriol binds VDR.
  VDR induces expression of SLC34A1/SLC34A2/SLC34A3, TRPV6, S100G, ATP2B3 group (ATP2B3, ATP2B1, ATP2B2, ATP2B4) and SLC8A2/SLC8A1.
  Calcium cation binds S100G.
  S100G dissociates from Calcium cation.
  Copper binds MT2A group (MT2A, MT1HL1, 100435295 [MT1_2], 100435668 [MT1_2], 100460095 [MT1_2], 100936088 [MT1_2], 112129345 [MT1_2], 100434163 [MT1_2], 100432903 [MT1_2], 100458851 [MT1_2]).
  MT2A group binds Zinc cation.
  SLC40A1 binds HEPH/HEPHL1.
  Fe3+ binds TF.
  Copper binds ATOX1.

Genes:
  SLC34A1 (100436382): sodium-dependent phosphate transport protein 2A isoform X1 [K14683]
  SLC34A2 (100171622): sodium-dependent phosphate transport protein 2B [K14683]
  SLC34A3 (100440722): sodium-dependent phosphate transport protein 2C [K14683]
  VDR (100174538): vitamin D3 receptor [K08539]
  TRPM6 (100449302): transient receptor potential cation channel subfamily M member 6 isoform X1 [K04981; EC 2.7.11.1]
  TRPM7 (100437453): transient receptor potential cation channel subfamily M member 7 isoform X1 [K04982; EC 2.7.11.1]
  TRPV6 (100444612): transient receptor potential cation channel subfamily V member 6 isoform X2 [K04975]
  SLC8A2 (100455240): sodium/calcium exchanger 2 isoform X1 [K05849]
  SLC8A1 (100172867): sodium/calcium exchanger 1 precursor [K05849]
  ATP2B3 (100438617): plasma membrane calcium-transporting ATPase 3 isoform X3 [K05850; EC 7.2.2.10]
  ATP2B1 (100172812): plasma membrane calcium-transporting ATPase 1 isoform X1 [K05850; EC 7.2.2.10]
  ATP2B2 (100450436): plasma membrane calcium-transporting ATPase 2 isoform X1 [K05850; EC 7.2.2.10]
  ATP2B4 (100446010): plasma membrane calcium-transporting ATPase 4 isoform X1 [K05850; EC 7.2.2.10]
  S100G (100438248): protein S100-G [K14734]
  SLC26A3 (100458297): chloride anion exchanger [K14078]
  SLC26A6 (100173317): solute carrier family 26 member 6 [K14704]
  SLC26A9 (100452770): solute carrier family 26 member 9 [K14706]
  CLCN2 (100450932): chloride channel protein 2 [K05011]
  SLC9A3 (100456947): sodium/hydrogen exchanger 3 isoform X1 [K12040]
  SLC5A1 (100435495): sodium/glucose cotransporter 1 isoform X3 [K14158]
  SLC6A19 (100173524): sodium-dependent neutral amino acid transporter B(0)AT1 [K05334]
  ATP1A3 (100440055): sodium/potassium-transporting ATPase subunit alpha-3 isoform X1 [K01539; EC 7.2.2.13]
  ATP1A1 (100174388): sodium/potassium-transporting ATPase subunit alpha-1 [K01539; EC 7.2.2.13]
  ATP1A4 (100451523): sodium/potassium-transporting ATPase subunit alpha-4 isoform X1 [K01539; EC 7.2.2.13]
  ATP1A2 (100172203): sodium/potassium-transporting ATPase subunit alpha-2 [K01539; EC 7.2.2.13]
  ATP1B2 (100434842): sodium/potassium-transporting ATPase subunit beta-2 [K01540]
  ATP1B4 (100440451): protein ATP1B4 isoform X1 [K01540]
  ATP1B3 (100447776): sodium/potassium-transporting ATPase subunit beta-3 isoform X1 [K01540]
  ATP1B1 (100173011): sodium/potassium-transporting ATPase subunit beta-1 [K01540]
  103891919: sodium/potassium-transporting ATPase subunit gamma isoform X1
  SLC46A1 (100440042): proton-coupled folate transporter [K14613]
  HMOX1 (100173339): heme oxygenase 1 [K00510; EC 1.14.14.18]
  HMOX2 (100451286): heme oxygenase 2 isoform X2 [K21418; EC 1.14.14.18]
  CYBRD1 (100172640): cytochrome b reductase 1 [K08370; EC 7.2.1.3]
  SLC11A2 (100434194): natural resistance-associated macrophage protein 2 isoform X1 [K21398]
  FTH1 (100173063): ferritin heavy chain [K00522; EC 1.16.3.1]
  100442351: ferritin heavy chain [K00522; EC 1.16.3.1]
  100435152: ferritin heavy chain [K00522; EC 1.16.3.1]
  FTL (100173858): ferritin light chain [K13625]
  SLC40A1 (100172551): solute carrier family 40 member 1 [K14685]
  HEPH (100431753): hephaestin isoform X1 [K14735; EC 1.16.3.1]
  HEPHL1 (100438529): hephaestin-like protein 1 [K14735; EC 1.16.3.1]
  TF (100174500): serotransferrin precursor [K14736]
  SLC39A4 (100448205): zinc transporter ZIP4 isoform X1 [K14710]
  SLC30A1 (100453133): zinc transporter 1 [K14688]
  SLC31A1 (100172583): high affinity copper uptake protein 1 [K14686]
  STEAP1 (100446225): metalloreductase STEAP1 isoform X2 [K14737; EC 1.16.1.-]
  STEAP2 (100939813): metalloreductase STEAP2 isoform X1 [K14738; EC 1.16.1.-]
  100435295: metallothionein-1F isoform X1 [K14739]
  100435668: metallothionein-1F-like [K14739]
  100460095: metallothionein-1X [K14739]
  MT2A (100174095): metallothionein-2 [K14739]
  100936088: metallothionein-1E-like [K14739]
  112129345: metallothionein-1H [K14739]
  100434163: metallothionein-1E-like [K14739]
  100432903: metallothionein-1B-like isoform X1 [K14739]
  100458851: metallothionein-1E-like isoform X1 [K14739]
  MT1HL1 (100433944): metallothionein 1H-like protein 1 [K14739]
  ATOX1 (100446573): copper transport protein ATOX1 [K07213]
  ATP7B (100449326): copper-transporting ATPase 2 [K17686; EC 7.2.2.8]
  ATP7A (100458533): copper-transporting ATPase 1 isoform X1 [K17686; EC 7.2.2.8]

Compounds on the reference map, across all species:
Orthophosphate; D-Glucose; Heme; Glycine; Zinc cation; L-Alanine; L-Glutamine; L-Serine; Copper; L-Methionine; Calcium cation; L-Tryptophan; L-Phenylalanine; H+; L-Leucine; D-Galactose; L-Proline; L-Asparagine; L-Valine; L-Threonine; Potassium cation; HCO3-; Magnesium cation; L-Isoleucine; Cl-; Sodium cation; Calcitriol; Fe2+; Fe3+

This pathway is Mineral absorption - Pongo abelii (Sumatran orangutan).
KEGG pathway pon04978
Class: Organismal Systems > Digestive system

Minerals are one of the five fundamental groups of nutrients needed to sustain life. Of the minerals, calcium plays innumerable roles in our bodies, serving as a main component of bone as well as an intracellular messenger in muscle contraction/relaxation, neural networks, the immune system, and endocrine/exocrine cells. Iron, copper, and other metals are required for redox reactions (as cofactors) and for oxygen transport and binding (in hemoglobin and myoglobin). Many enzymes require specific metal atoms to complete their catalytic functions. Animal tissues need moderate quantities of some elements (Ca, P, K, Na, Mg, S, and Cl) and trace amounts of others (Mn, Fe, I, Co, Cr, Cu, Zn, and Se). The minerals are absorbed by either passive or active transport systems through the intestinal mucosa, often using specialized transport proteins, such as ferritin for Fe3+ and vitamin D-induced protein for calcium.

Related pathways:
  Porphyrin metabolism; Tight junction; Carbohydrate digestion and absorption; Protein digestion and absorption
